Oxidative phosphorylation in Vibrio ordalii FS-238

Class: Energy metabolism. Proteins placed by automatic annotation (unreviewed entries).

Member: cytochrome-c oxidase (EC 7.1.1.9). Genes: A1QS_03420 (A0A853R723)
  4 Fe(II)-[cytochrome c] + O2 + 8 H(+)(in) = 4 Fe(III)-[cytochrome c] + 2 H2O + 4 H(+)(out) [RHEA:11436]
Other members. Genes: A1QS_03435 (A0A853R2I9)
